microRNA family: miR-485-5p (seed GAGGCUG)
Species: Macaca mulatta
Database: TargetScanHuman 8.0
Description: Members: mml-miR-485-5p AGAGGCUGGCCGUGAUGAAUUC
Method: default predictions from seed matches in 3' UTRs; a lower score predicts stronger repression; sites lie in this species' sequence aligned to the human 3' UTR, and genes are matched by the human symbol

Cumulative weighted context++ score -0.4 or lower (58):
- CKS1B (CDC28 protein kinase regulatory subunit 1B)
- HOXB6 (homeobox B6)
- ZNF81 (zinc finger protein 81)
- C17orf78
- ALX4 (ALX homeobox 4)
- C17orf50
- RAB8B (RAB8B, member RAS oncogene family)
- TFRC (transferrin receptor)
- PAK1 (p21 (RAC1) activated kinase 1)
- ORAI1 (ORAI calcium release-activated calcium modulator 1)
- PTMS (parathymosin)
- RABL3 (RAB, member of RAS oncogene family like 3)
- PPAN-P2RY11
- ETNK2 (ethanolamine kinase 2)
- VPS26A (VPS26, retromer complex component A)
- RPH3A (rabphilin 3A)
- LOC144339977 (uncharacterized LOC144339977)
- AJAP1 (adherens junctions associated protein 1)
- ZBTB39 (zinc finger and BTB domain containing 39)
- DNAJC5G (DnaJ heat shock protein family (Hsp40) member C5 gamma)
- BCDIN3D (BCDIN3 domain containing RNA methyltransferase)
- EEF2K (eukaryotic elongation factor 2 kinase)
- PARP11 (poly(ADP-ribose) polymerase family member 11)
- NNT (nicotinamide nucleotide transhydrogenase)
- HIF3A (hypoxia inducible factor 3 subunit alpha)
- CCDC69 (coiled-coil domain containing 69)
- MAX (MYC associated factor X)
- FAM124A (family with sequence similarity 124 member A)
- DAND5 (DAN domain BMP antagonist family member 5)
- SSH3 (slingshot protein phosphatase 3)
- SRRM4 (serine/arginine repetitive matrix 4)
- ZNF384 (zinc finger protein 384)
- SACK1F (scaffolding CK1 anchoring protein F)
- SUMF2 (sulfatase modifying factor 2)
- SDC3 (syndecan 3)
- DLK2 (delta like non-canonical Notch ligand 2)
- NSUN5 (NOP2/Sun RNA methyltransferase 5)
- TMUB2 (transmembrane and ubiquitin like domain containing 2)
- PHB2 (prohibitin 2)
- AC007390.5
- MEOX1 (mesenchyme homeobox 1)
- DNAJB13 (DnaJ heat shock protein family (Hsp40) member B13)
- SLC36A3 (solute carrier family 36 member 3)
- AGFG2 (ArfGAP with FG repeats 2)
- CTF1 (cardiotrophin 1)
- TM7SF2 (transmembrane 7 superfamily member 2)
- VTA1 (vesicle trafficking 1)
- PAX3 (paired box 3)
- TMEM151B (transmembrane protein 151B)
- UNC45A (unc-45 myosin chaperone A)
- ONECUT2 (one cut homeobox 2)
- NF2 (NF2, moesin-ezrin-radixin like (MERLIN) tumor suppressor)
- RMND5B (required for meiotic nuclear division 5 homolog B)
- ADIPOR2 (adiponectin receptor 2)
- ZMAT2 (zinc finger matrin-type 2)
- TSPO2 (translocator protein 2)
- YWHAB (tyrosine 3-monooxygenase/tryptophan 5-monooxygenase activation protein beta)
- RASGRP2 (RAS guanyl releasing protein 2)

Score from -0.4 to -0.2 (135):
AC022532.1, AGO4, ANKRD52, ANXA11, AP2M1, ARHGAP9, ASCC2, ATG9B, ATOH8, ATP6V1C2, AVPR2, BCAS3, C1orf85, C2orf91, C9orf114, CALCOCO1, CAMK2A, CARHSP1, CD84, CDC42EP1, CDKN1A, CDX1, CEP85, CHD3, CIITA,
CLCN6, CNTNAP1, COPS7B, CSNK2A1, CTD-2207O23.12, CTDNEP1, CYB561D1, DAG1, DCAF7, DHCR24, DISP2, DKFZP434H0512, DKFZP761J1410, DPYSL3, DRGX, E2F2, EFCC1, EFNA1, EPS8L1, EVX2, FAM222B, FBXL17, FKBP4, FOXL1, FRMPD3,
FSD1, FTCD, FXYD5, GGT7, GINS4, GJA5, GPN2, GPR3, GSK3A, H6PD, IGF2BP2, IL18BP, IRF1, JUND, KCNK3, KIF18B, KLF13, KPRP, LCMT2, LOC697791, LYPD6, LYSMD1, LZTS3, MAP7D1, MARCHF9,
MBD6, MGST3, MMP14, MPZ, MRS2, MSI2, MXI1, NKAIN4, NOX5, PACS1, PAK4, PANK3, PAPLN, PAX5, PEX26, PFN2, PLCD3, POMGNT1, POU6F1, PRUNE, RAPGEFL1, RASL10A, RBPMS, RNF24, RP5-850E9.3,
RPS9, RRM2, RSPO3, RWDD2B, SACK1B, SEMA4G, SGPL1, SGSM2, SHISA9, SLC1A4, SLC36A1, SLC38A12, SLC41A1, SLC48A1, SNX21, SORBS1, SOX5, ST3GAL1, SYN1, SYT11, TAB1, TEX261, TIMM13, TMEM33, TPD52L2,
TRIM3, TRIM8, UBR2, UPF2, VAC14, YWHAG, ZCCHC14, ZDHHC8, ZFP36L1, ZSWIM6

Score weaker than -0.2, or not scored (234):
ABCF3, ABHD2, ACTR1A, ACTR3, ADAMTSL3, ADCYAP1R1, AFF1, AGO1, AMER1, AMPD3, APOA5, APOC3, ARHGAP35, ARHGEF15, ATRNL1, ATXN1L, ATXN7L3, ATXN7L3B, B3GNT1, BACE2, BAZ2A, BEND6, BNC2, BSN, C19orf66,
CADM2, CCAR2, CCBE1, CCDC9, CCNP, CDC42BPA, CDIPT, CDK16, CDK8, CELF1, CELF3, CELSR2, CENPF, CHD9, CLCN5, CMTM4, CMTM7, CREB1, CRHR2, CRP, CRTAP, DBNL, DCHS1, DDN, DMWD,
DNM1, DPH1, DRP2, DVL3, DYRK3, ECE2, ELOVL6, EMX1, ETNK1, EXOC8, FAM193B, FAM199X, FAM216B, FAM53C, FERRY3, FOSL2, FRMD5, GABRB3, GCNT4, GDF11, GDF5OS, GLIS3, GPRC5A, GRIN2A, GRK5,
HCN4, HEMK1, HNF4A, HS6ST3, HTRA2, IGFBP5, IL18R1, IL23R, JMJD1C, KCNJ11, KCNK10, KDSR, KIAA1199, KIAA1432, KIAA1549, KIAA1549L, KIF1C, KLHDC10, KLHL38, KSR1, LAMTOR1, LCLAT1, LOC709576, LRCH4, LRP4,
LRP8, LRRC7, LRRFIP1, MAPK8IP3, MDGA1, MED1, MFRP, MGA, MID2, MIDEAS, MLLT3, MMS19, MRM1, MXD1, MYL9, NAB2, NAGA, NELFE, NIN, NMNAT2, NMT1, NOVA1, NPEPPS, NPLOC4, NPR1,
NT5DC3, NTMT1, OGFOD2, ONECUT1, OSBP, OSBPL10, OTOF, OTUD7A, OXSR1, PARP16, PDE10A, PDE3A, PDE7A, PDPR, PEA15, PEAR1, PEG10, PHAF1, PHF21A, PLCB3, PLEC, PLEKHM3, PLXNA4, PPARGC1A, PPFIA4,
PPM1H, PPP1R9B, PPP4R1L, PRMT7, PTAFR, PTEN, PTGIS, RACGAP1, RAD50, RAD9A, RC3H1, REEP1, RGP1, RORA, RORC, SDHAF1, SECISBP2, SEMA4D, SERTAD3, SF1, SHISAL1, SLC16A2, SLC23A2, SLC25A25, SLC25A53,
SLC35F2, SLC38A1, SLC39A14, SLC5A1, SLC66A1, SMARCE1, SMDT1, SMG1, SNPH, SPNS2, SPTBN2, SRC, SRRD, ST14, STARD10, STN1, STRBP, STRIP1, STX5, SUFU, SURF2, SYT2, TAOK1, TCF7, TECPR2,
TGFBR2, THRA, THRB, THTPA, TMEM120B, TMEM151A, TNFRSF1B, TNPO2, TOM1L2, TP53INP2, TSPAN17, TSTD2, TTC28, TTC5, TTC9C, TTYH3, TUB, UBA2, UBE2I, UBTF, USP47, VPS36, WDTC1, WIPF3, WNK3,
WNT3A, YTHDC1, ZBTB20, ZDHHC2, ZDHHC5, ZFHX2, ZFP91, ZNF512B, ZNF740
